Reactions with no subsystem in Ectocarpus crouaniorum (part 1 of 13)
Subsystem of 16bestgem Ectocarpus crouaniorum 2c MALE, a genome-scale metabolic model of Ectocarpus crouaniorum. It holds 1077 reactions and 3279 genes.

1. (13E)-(15S)-11alpha,15-dihydroxy-9-oxoprost-13-enoate:NADP+
   prostaglandin E1 + NADP+ <-> 15-dehydro-prostaglandin E1 + NADPH + H+  (cytosol)
   Genes: (E_crouaniorum_2c_M_contig24_7200_1) or (E_crouaniorum_2c_M_contig24_7202_1) or (E_crouaniorum_2c_M_contig16_3522_1) or (E_crouaniorum_2c_M_contig24_7202_1 and E_crouaniorum_2c_M_contig24_7200_1)

2. GDP-4-keto-6-deoxy-D-mannose-3,5-epimerase-4-reductase
   GDP-4-dehydro-α-D-rhamnose + NADPH + H+ -> GDP-β-L-fucose + NADP+  (cytosol)
   Genes: (E_crouaniorum_2c_M_contig51_14530_1) or (E_crouaniorum_2c_M_contig22_6599_1)

3. GDP-L-Fuc:Asn-linked GlcNAc alpha1,3-fucosyltransferase
   GDP-β-L-fucose + Man3(GlcNAc)4-[protein] -> a β-D-GlcNAc-(1→2)-α-D-Man-(1→3)-[β-D-GlcNAc-(1→2)-α-D-Man-(1→6)]-[β-D-Xyl-(1→2)]-β-D-Man-(1→4)-β-D-GlcNAc-(1→4)-[α-L-Fuc-(1→3)]-β-D-GlcNAc}-N-Asn-[protein] + H+ + GDP  (cytosol)
   Genes: E_crouaniorum_2c_M_contig38_11378_1

4. GDP-L-fucose:polypeptide fucosyltransferase
   GDP-β-L-fucose + a [protein]-L-serine -> GDP + a [protein]-3-O-α-L-fucosyl-L-serine + H+  (cytosol)
   Genes: (E_crouaniorum_2c_M_contig7_16287_1) or (E_crouaniorum_2c_M_contig18_4141_1) or (E_crouaniorum_2c_M_contig54_14779_1)

5. RXN-18238
   GDP-β-L-fucose + a type 4 histo-blood group antigen precursor disaccharide -> an H type 4 histo-blood group antigen + GDP + H+  (cytosol)
   Genes: E_crouaniorum_2c_M_contig4_11891_1

6. RXN-18239
   GDP-β-L-fucose + a type 5 histo-blood group antigen precursor disaccharide -> an H type 5 histo-blood group antigen + GDP + H+  (cytosol)
   Genes: E_crouaniorum_2c_M_contig4_11891_1

7. RXN-22953
   GDP-β-L-fucose + a [protein]-(L-serine/L-threonine) -> GDP + a [protein]-3-O-α-L-fucosy-(L-serine/L-threonine) + H+  (cytosol)
   Genes: (E_crouaniorum_2c_M_contig18_4141_1) or (E_crouaniorum_2c_M_contig7_16287_1) or (E_crouaniorum_2c_M_contig54_14779_1)

8. RXN-22955
   GDP-β-L-fucose + a [protein with EGF-like domain]-(L-serine/L-threonine) -> GDP + a [protein with EGF-like domain]-3-O-α-L-fucosy-(L-serine/L-threonine) + H+  (cytosol)
   Genes: (E_crouaniorum_2c_M_contig18_4141_1) or (E_crouaniorum_2c_M_contig7_16287_1) or (E_crouaniorum_2c_M_contig54_14779_1)

9. vitamin-K-epoxide reductase (warfarin-insensitive)
   L-dithiothreitol + vitamin K 2,3-epoxide -> oxidized dithiothreitol + 3-hydroxy-2-methyl-3-phytyl-2,3-dihydronaphthoquinone  (cytosol)
   Genes: E_crouaniorum_2c_M_contig19_4640_1

10. N,N-dimethylaniline,NADPH:oxygen oxidoreductase(N-oxide-forming)
   H+ + N,N-dimethylaniline + dioxygen + NADPH -> N,N-dimethylaniline-N-oxide + H2O + NADP+  (cytosol)
   Genes: (E_crouaniorum_2c_M_contig5_14112_1 and E_crouaniorum_2c_M_contig5_14111_1) or (E_crouaniorum_2c_M_contig34_10486_1 and E_crouaniorum_2c_M_contig34_10346_1) or (E_crouaniorum_2c_M_contig5_14111_1) or (E_crouaniorum_2c_M_contig18_4227_1) or (E_crouaniorum_2c_M_contig2_5624_1) or (E_crouaniorum_2c_M_contig5_14112_1) or (E_crouaniorum_2c_M_contig34_10346_1) or (E_crouaniorum_2c_M_contig34_10486_1) or (E_crouaniorum_2c_M_contig14_2666_1) or (E_crouaniorum_2c_M_contig13_2258_1) or (E_crouaniorum_2c_M_contig2_5623_1)

11. trans-1,2-dihydrobenzene-1,2-diol:NADP+ oxidoreductase
   (1R,2R)-cyclohexa-3,5-diene-1,2-diol + NADP+ <-> catechol + NADPH + H+  (cytosol)
   Genes: (E_crouaniorum_2c_M_contig9_17444_1) or (E_crouaniorum_2c_M_contig4_12101_1) or (E_crouaniorum_2c_M_contig34_10303_1)

12. LDP-Glc
   a [lipoyl-carrier protein]-N6-[(R)-dihydrolipoyl]-L-lysine + NAD+ -> a [lipoyl-carrier protein]-N6-[(R)-lipoyl]-L-lysine + NADH + H+  (cytosol)
   Genes: (E_crouaniorum_2c_M_contig13_2595_1) or (E_crouaniorum_2c_M_contig2_5427_1) or (E_crouaniorum_2c_M_contig1_187_1) or (E_crouaniorum_2c_M_contig13_2368_1)

13. 11-beta-hydroxysteroid dehydrogenase [NAD(P)]
   an 11-β-hydroxysteroid + NADP+ <-> an 11-oxosteroid + NADPH + H+  (cytosol)
   Genes: E_crouaniorum_2c_M_contig47_13465_1

14. 2-Carboxy-D-arabinitol-1-phosphate 1-phosphohydrolase
   H2O + 2-carboxy-D-arabinitol 1-phosphate -> phosphate + 2-carboxy-D-arabinitol  (cytosol)
   Genes: E_crouaniorum_2c_M_contig42_12630_1

15. S-adenosyl-L-methionine:[cytochrome c]-arginine Nomega-methyltransferase
   S-adenosyl-L-methionine + [cytochrome c]-L-arginine -> [cytochrome c]-Nω-methyl-arginine + S-adenosyl-L-homocysteine + H+  (cytosol)
   Genes: (E_crouaniorum_2c_M_contig4_11666_1) or (E_crouaniorum_2c_M_contig9_17622_1) or (E_crouaniorum_2c_M_contig2_5520_1 and E_crouaniorum_2c_M_contig39_11411_1) or (E_crouaniorum_2c_M_contig2_5566_1) or (E_crouaniorum_2c_M_contig39_11411_1) or (E_crouaniorum_2c_M_contig35_10669_1) or (E_crouaniorum_2c_M_contig2_5520_1) or (E_crouaniorum_2c_M_contig2_5109_1) or (E_crouaniorum_2c_M_contig12_2043_1) or (E_crouaniorum_2c_M_contig34_10274_1) or (E_crouaniorum_2c_M_contig6_15222_1) or (E_crouaniorum_2c_M_contig50_14393_1)

16. RXN-16889
   S-adenosyl-L-methionine + a [protein]-L-arginine <-> S-adenosyl-L-homocysteine + a [protein]-Nω-methyl-L-arginine + H+  (cytosol)
   Genes: (E_crouaniorum_2c_M_contig2_5109_1) or (E_crouaniorum_2c_M_contig2_5566_1) or (E_crouaniorum_2c_M_contig35_10669_1) or (E_crouaniorum_2c_M_contig39_11411_1) or (E_crouaniorum_2c_M_contig2_5520_1) or (E_crouaniorum_2c_M_contig4_11666_1) or (E_crouaniorum_2c_M_contig9_17622_1) or (E_crouaniorum_2c_M_contig9_17621_1) or (E_crouaniorum_2c_M_contig18_4328_1) or (E_crouaniorum_2c_M_contig2_5520_1 and E_crouaniorum_2c_M_contig39_11411_1) or (E_crouaniorum_2c_M_contig18_4280_1) or (E_crouaniorum_2c_M_contig12_2043_1) or (E_crouaniorum_2c_M_contig34_10274_1) or (E_crouaniorum_2c_M_contig6_15222_1) or (E_crouaniorum_2c_M_contig50_14393_1)

17. S-adenosyl-L-methionine:histone-arginine Nomega-methyltransferase
   S-adenosyl-L-methionine + [histone]-L-arginine -> S-adenosyl-L-homocysteine + [histone]-Nω-methyl-arginine + 2 H+  (cytosol)
   Genes: (E_crouaniorum_2c_M_contig4_11666_1) or (E_crouaniorum_2c_M_contig2_5520_1) or (E_crouaniorum_2c_M_contig9_17622_1) or (E_crouaniorum_2c_M_contig2_5566_1) or (E_crouaniorum_2c_M_contig35_10669_1) or (E_crouaniorum_2c_M_contig2_5520_1 and E_crouaniorum_2c_M_contig39_11411_1) or (E_crouaniorum_2c_M_contig12_2043_1) or (E_crouaniorum_2c_M_contig2_5109_1) or (E_crouaniorum_2c_M_contig34_10274_1) or (E_crouaniorum_2c_M_contig6_15222_1) or (E_crouaniorum_2c_M_contig50_14393_1) or (E_crouaniorum_2c_M_contig39_11411_1)

18. S-adenosyl-L-methionine:[myelin-basic-protein]-arginine Nomega-methyltransferase
   [myelin basic protein]-L-arginine + S-adenosyl-L-methionine -> [myelin basic protein]-Nω-methyl-arginine + H+ + S-adenosyl-L-homocysteine  (cytosol)
   Genes: (E_crouaniorum_2c_M_contig4_11666_1) or (E_crouaniorum_2c_M_contig2_5520_1) or (E_crouaniorum_2c_M_contig9_17622_1) or (E_crouaniorum_2c_M_contig2_5566_1) or (E_crouaniorum_2c_M_contig35_10669_1) or (E_crouaniorum_2c_M_contig2_5520_1 and E_crouaniorum_2c_M_contig39_11411_1) or (E_crouaniorum_2c_M_contig12_2043_1) or (E_crouaniorum_2c_M_contig2_5109_1) or (E_crouaniorum_2c_M_contig34_10274_1) or (E_crouaniorum_2c_M_contig6_15222_1) or (E_crouaniorum_2c_M_contig50_14393_1) or (E_crouaniorum_2c_M_contig39_11411_1)

19. 2.1.1.127-RXN
   3 S-adenosyl-L-methionine + a [ribulose-1,5-bisphosphate-carboxylase]-lysine -> a [ribulose-1,5-bisphosphate-carboxylase]-N6,N6,N6-trimethyl-L-lysine + 3 S-adenosyl-L-homocysteine + 3 H+  (cytosol)
   Genes: (E_crouaniorum_2c_M_contig9_17206_1) or (E_crouaniorum_2c_M_contig56_15021_1) or (E_crouaniorum_2c_M_contig1_794_1)

20. trans-aconitate 3-methyltransferase
   S-adenosyl-L-methionine + trans-aconitate -> (E)-2-(methoxycarbonylmethyl)butenedioate + S-adenosyl-L-homocysteine  (cytosol)
   Genes: E_crouaniorum_2c_M_contig2_5298_1

21. S-adenosyl-L-methionine:tRNA (guanosine18-2'-O)-methyltransferase
   S-adenosyl-L-methionine + a guanosine18 in tRNA -> S-adenosyl-L-homocysteine + a 2'-O-methylguanosine18 in tRNA + H+  (cytosol)
   Genes: (E_crouaniorum_2c_M_contig35_10747_1) or (E_crouaniorum_2c_M_contig23_6792_1) or (E_crouaniorum_2c_M_contig6_15690_1) or (E_crouaniorum_2c_M_contig33_10098_1 and E_crouaniorum_2c_M_contig33_10097_1) or (E_crouaniorum_2c_M_contig24_7339_1)

22. S-adenosyl-L-methionine:calmodulin-L-lysine 6-N-methyltransferase
   S-adenosyl-L-methionine + a [calmodulin] L-lysine -> a [calmodulin] N6-methyl-L-lysine + S-adenosyl-L-homocysteine + 2 H+  (cytosol)
   Genes: E_crouaniorum_2c_M_contig26_7952_1

23. mRNA (2'-O-methyladenosine-N6-)-methyltransferase
   S-adenosyl-L-methionine + a 5'-(N7-methyl 5'-triphosphoguanosine)-(2'-O-methyladenosine)-[mRNA] -> a 5'-(N7-methyl 5'-triphosphoguanosine)-(N6,2'-O-dimethyladenosine)-[mRNA] + S-adenosyl-L-homocysteine + H+  (cytosol)
   Genes: (E_crouaniorum_2c_M_contig5_13846_1) or (E_crouaniorum_2c_M_contig5_13896_1) or (E_crouaniorum_2c_M_contig7_16177_1) or (E_crouaniorum_2c_M_contig27_8155_1 and E_crouaniorum_2c_M_contig27_8154_1)

24. D-aspartyl/L-isoaspartyl methyltransferase
   S-adenosyl-L-methionine + a [protein]-L-β-isoaspartate -> S-adenosyl-L-homocysteine + a protein L-β-isoaspartate α-methyl ester  (cytosol)
   Genes: (E_crouaniorum_2c_M_contig23_7088_1) or (E_crouaniorum_2c_M_contig3_9133_1) or (E_crouaniorum_2c_M_contig19_4622_1)

25. Tetradecanoyl-CoA:glycylpeptide N-tetradecanoyltransferase
   myristoyl-CoA + an N-terminal glycyl-[protein] -> an N-terminal N-myristoyl-glycyl-[protein] + CoA + H+  (cytosol)
   Genes: E_crouaniorum_2c_M_contig16_3301_1

26. 2.4.1.198-RXN
   UDP-N-acetyl-α-D-glucosamine + a 1-phosphatidyl-1D-myo-inositol -> a 6-(N-acetyl-α-D-glucosaminyl)-1-phosphatidyl-1D-myo-inositol + UDP + H+  (cytosol)
   Genes: (E_crouaniorum_2c_M_contig56_15002_1) or (E_crouaniorum_2c_M_contig44_12921_1) or (E_crouaniorum_2c_M_contig22_6664_1) or (E_crouaniorum_2c_M_contig21_6132_1) or (E_crouaniorum_2c_M_contig56_15002_1 and E_crouaniorum_2c_M_contig56_15001_1) or (E_crouaniorum_2c_M_contig56_15001_1) or (E_crouaniorum_2c_M_contig44_12920_1 and E_crouaniorum_2c_M_contig44_12921_1) or (E_crouaniorum_2c_M_contig59_15116_1)

27. 6-(N-acetyl-alpha-D-glucosaminyl)-1-phosphatidyl-1D-myo-inositol acetylhydrolase
   a 6-(N-acetyl-α-D-glucosaminyl)-1-phosphatidyl-1D-myo-inositol + H2O -> acetate + 6-(α-D-glucosaminyl)-1-phosphatidyl-1D-myo-inositol  (cytosol)
   Genes: E_crouaniorum_2c_M_contig2_5104_1

28. RXN-22319
   acetic acid <-> H+ + acetate  (cytosol)

29. 6-(alpha-D-glucosaminyl)-1-phosphatidyl-1D-myo-inositol
   6-(α-D-glucosaminyl)-1-phosphatidyl-1D-myo-inositol -> 6-(α-D-glucosaminyl)-1D-myo-inositol 1,2-cyclic phosphate + a 1,2-diacyl-sn-glycerol  (cytosol)
   Genes: E_crouaniorum_2c_M_contig21_6187_1

30. PDAT
   a 1,2-diacyl-sn-glycerol + a phospholipid -> a triacyl-sn-glycerol + a lysophospholipid  (cytosol)
   Genes: (E_crouaniorum_2c_M_contig18_4402_1) or (E_crouaniorum_2c_M_contig37_11165_1) or (E_crouaniorum_2c_M_contig18_4400_1 and E_crouaniorum_2c_M_contig18_4399_1) or (E_crouaniorum_2c_M_contig18_4400_1 and E_crouaniorum_2c_M_contig18_4399_1 and E_crouaniorum_2c_M_contig18_4402_1 and E_crouaniorum_2c_M_contig25_7533_1) or (E_crouaniorum_2c_M_contig1_736_1)

31. RXN-21069
   a lysophospholipid + H2O -> a carboxylate + a glycerophosphodiester + H+  (cytosol)
   Genes: (E_crouaniorum_2c_M_contig4_11744_1) or (E_crouaniorum_2c_M_contig1_698_1) or (E_crouaniorum_2c_M_contig27_7998_1) or (E_crouaniorum_2c_M_contig2_5503_1)

32. SM synthase
   a ceramide + a phosphatidylcholine <-> a sphingomyelin + a 1,2-diacyl-sn-glycerol  (cytosol)
   Genes: (E_crouaniorum_2c_M_contig48_13510_1 and E_crouaniorum_2c_M_contig5_13900_1) or (E_crouaniorum_2c_M_contig19_4683_1)

33. neutral sphingomyelinase
   a sphingomyelin + H2O -> a ceramide + phosphocholine + H+  (cytosol)
   Genes: (E_crouaniorum_2c_M_contig5_13763_1) or (E_crouaniorum_2c_M_contig50_14476_1)

34. RXN-21845
   a 1-phosphatidyl-1D-myo-inositol + a ceramide -> a 1,2-diacyl-sn-glycerol + an inositol-phosphoceramide  (cytosol)
   Genes: E_crouaniorum_2c_M_contig48_13510_1 and E_crouaniorum_2c_M_contig5_13900_1

35. endo-xyloglucan transferase
   a donor xyloglucan + an acceptor xyloglucan <-> a donor Xyloglucan with cleaved xyloglucanyl segment + an acceptor xyloglucan with xyloglucanyl segment  (cytosol)
   Genes: (E_crouaniorum_2c_M_contig7_16368_1) or (E_crouaniorum_2c_M_contig48_13486_1) or (E_crouaniorum_2c_M_contig7_16368_1 and E_crouaniorum_2c_M_contig48_13520_1 and E_crouaniorum_2c_M_contig48_13521_1 and E_crouaniorum_2c_M_contig48_13486_1) or (E_crouaniorum_2c_M_contig48_13520_1) or (E_crouaniorum_2c_M_contig48_13521_1) or (E_crouaniorum_2c_M_contig48_13520_1 and E_crouaniorum_2c_M_contig48_13521_1 and E_crouaniorum_2c_M_contig48_13486_1)

36. Skp1-HyPro GlcNAc-transferase
   UDP-N-acetyl-α-D-glucosamine + a [protein]-trans-4-hydroxy-L-proline -> a protein-O-(N-acetyl-D-glucosaminyl)-trans-4-hydroxy-L-proline + UDP + H+  (cytosol)
   Genes: (E_crouaniorum_2c_M_contig1_347_1) or (E_crouaniorum_2c_M_contig9_17319_1) or (E_crouaniorum_2c_M_contig1_524_1 and E_crouaniorum_2c_M_contig23_7035_1) or (E_crouaniorum_2c_M_contig34_10267_1) or (E_crouaniorum_2c_M_contig23_7035_1)

37. N-acetyl-beta-glucosaminyl-glycoprotein 4-beta-N-acetylgalactosaminyltransferase
   UDP-N-acetyl-α-D-galactosamine + an N-acetyl-β-D-glucosaminyl-R <-> N-acetyl-β-D-galactosaminyl-(1->4)-N-acetyl-β-D-glucosaminyl-[protein] + H+ + UDP  (cytosol)
   Genes: (E_crouaniorum_2c_M_contig7_16266_1) or (E_crouaniorum_2c_M_contig54_14828_1)

38. 2-hydroxyacylsphingosine 1-beta-galactosyltransferase
   UDP-α-D-galactose + a 2-(2-hydroxyacyl)sphingosine -> a 1-(β-D-galactosyl)-2-(2-hydroxyacyl)sphingosine + H+ + UDP  (cytosol)
   Genes: (E_crouaniorum_2c_M_contig5_13743_1) or (E_crouaniorum_2c_M_contig53_14682_1)

39. N-acetylglucosaminyltransferase I
   UDP-N-acetyl-α-D-glucosamine + a [protein]-L-asparagine <-> a [protein]-N4-(N-acetyl-β-D-glucosaminyl)-L-asparagine + UDP + H+  (cytosol)
   Genes: (E_crouaniorum_2c_M_contig48_13597_1) or (E_crouaniorum_2c_M_contig12_1897_1) or (E_crouaniorum_2c_M_contig29_8564_1) or (E_crouaniorum_2c_M_contig1_626_1) or (E_crouaniorum_2c_M_contig60_15825_1) or (E_crouaniorum_2c_M_contig10_1259_1) or (E_crouaniorum_2c_M_contig21_6210_1) or (E_crouaniorum_2c_M_contig60_15796_1) or (E_crouaniorum_2c_M_contig3_9085_1) or (E_crouaniorum_2c_M_contig14_2824_1) or (E_crouaniorum_2c_M_contig2_5703_1)

40. Jack-bean glycopeptidase
   a [protein]-N4-(N-acetyl-β-D-glucosaminyl)-L-asparagine + H2O -> N-acetyl-β-glucosaminylamine + a [protein]-L-aspartate + H+  (cytosol)
   Genes: (E_crouaniorum_2c_M_contig1_203_1 and E_crouaniorum_2c_M_contig19_4524_1) or (E_crouaniorum_2c_M_contig19_4524_1) or (E_crouaniorum_2c_M_contig6_15639_1) or (E_crouaniorum_2c_M_contig5_14193_1) or (E_crouaniorum_2c_M_contig2_5640_1) or (E_crouaniorum_2c_M_contig1_203_1)

41. aspartate beta-hydroxylase
   a [protein]-L-aspartate + dioxygen + 2-oxoglutarate -> succinate + CO2 + a [protein]-3-hydroxy-L-aspartate  (cytosol)
   Genes: (E_crouaniorum_2c_M_contig12_2049_1) or (E_crouaniorum_2c_M_contig25_7566_1) or (E_crouaniorum_2c_M_contig39_11412_1) or (E_crouaniorum_2c_M_contig25_7513_1) or (E_crouaniorum_2c_M_contig1_514_1) or (E_crouaniorum_2c_M_contig25_7512_1) or (E_crouaniorum_2c_M_contig29_8552_1) or (E_crouaniorum_2c_M_contig9_17600_1)

42. succinate dehydrogenase (ubiquinone)
   caldariellaquinone + succinate -> caldariellaquinol + fumarate  (cytosol)
   Genes: (E_crouaniorum_2c_M_contig5_13724_1) or (E_crouaniorum_2c_M_contig16_3346_1) or (E_crouaniorum_2c_M_contig36_10946_1) or (E_crouaniorum_2c_M_contig19_4624_1) or (E_crouaniorum_2c_M_contig2_5692_1)

43. succinate:NAD+ oxidoreductase
   fumarate + NADH + H+ -> succinate + NAD+  (cytosol)
   Genes: E_crouaniorum_2c_M_contig2_5692_1

44. RXN-17810
   dioxygen + 2-oxoglutarate + an N1-methyladenine in mRNA <-> succinate + CO2 + formaldehyde + an adenine in mRNA  (cytosol)
   Genes: E_crouaniorum_2c_M_contig31_9735_1

45. RXN-17811
   an N6-methyladenine in mRNA + 2-oxoglutarate + dioxygen <-> an adenine in mRNA + formaldehyde + succinate + CO2  (cytosol)
   Genes: (E_crouaniorum_2c_M_contig19_4664_1) or (E_crouaniorum_2c_M_contig11_1745_1)

46. succinate dehydrogenase (ubiquinone)
   menaquinone-9 + succinate -> menaquinol-9 + fumarate  (cytosol)
   Genes: (E_crouaniorum_2c_M_contig5_13724_1) or (E_crouaniorum_2c_M_contig19_4624_1) or (E_crouaniorum_2c_M_contig16_3346_1) or (E_crouaniorum_2c_M_contig36_10946_1) or (E_crouaniorum_2c_M_contig2_5692_1)

47. RXN-22643
   glutathione + fumarate -> S-(2-succinyl)-glutathione  (cytosol)

48. succinate dehydrogenase (ubiquinone)
   ubiquinone-6 + succinate -> ubiquinol-6 + fumarate  (cytosol)
   Genes: (E_crouaniorum_2c_M_contig19_4624_1) or (E_crouaniorum_2c_M_contig16_3346_1) or (E_crouaniorum_2c_M_contig36_10946_1) or (E_crouaniorum_2c_M_contig5_13724_1) or (E_crouaniorum_2c_M_contig2_5692_1)

49. 2.7.11.10-RXN
   ATP + an IκB protein <-> ADP + a phosphorylated IκB protein  (cytosol)
   Genes: (E_crouaniorum_2c_M_contig5_14324_1) or (E_crouaniorum_2c_M_contig24_7393_1) or (E_crouaniorum_2c_M_contig19_4853_1) or (E_crouaniorum_2c_M_contig6_15472_1) or (E_crouaniorum_2c_M_contig27_8054_1) or (E_crouaniorum_2c_M_contig22_6534_1) or (E_crouaniorum_2c_M_contig15_3213_1) or (E_crouaniorum_2c_M_contig22_6503_1 and E_crouaniorum_2c_M_contig30_9452_1 and E_crouaniorum_2c_M_contig30_9458_1) or (E_crouaniorum_2c_M_contig36_11030_1) or (E_crouaniorum_2c_M_contig27_8054_1 and E_crouaniorum_2c_M_contig33_10108_1) or (E_crouaniorum_2c_M_contig22_6513_1) or (E_crouaniorum_2c_M_contig19_4853_1 and E_crouaniorum_2c_M_contig5_14324_1) or (E_crouaniorum_2c_M_contig11_1588_1) or (E_crouaniorum_2c_M_contig22_6503_1) or (E_crouaniorum_2c_M_contig30_9452_1 and E_crouaniorum_2c_M_contig30_9458_1)

50. ATP:rhodopsin phosphotransferase
   a rhodopsin + ATP <-> ADP + a phosphorhodopsin  (cytosol)
   Genes: E_crouaniorum_2c_M_contig22_6445_1

51. ADRBK1
   ATP + a β-adrenergic receptor <-> ADP + a phosphorylated β-adrenergic receptor  (cytosol)
   Genes: (E_crouaniorum_2c_M_contig22_6445_1) or (E_crouaniorum_2c_M_contig56_14980_1)

52. G protein-coupled receptor kinase
   ATP + a G protein-coupled receptor <-> ADP + a phosphorylated G protein-coupled receptor  (cytosol)
   Genes: (E_crouaniorum_2c_M_contig23_6852_1) or (E_crouaniorum_2c_M_contig33_10154_1) or (E_crouaniorum_2c_M_contig22_6445_1) or (E_crouaniorum_2c_M_contig23_6852_1 and E_crouaniorum_2c_M_contig23_6851_1 and E_crouaniorum_2c_M_contig33_10154_1) or (E_crouaniorum_2c_M_contig23_6851_1) or (E_crouaniorum_2c_M_contig33_10153_1) or (E_crouaniorum_2c_M_contig23_6852_1 and E_crouaniorum_2c_M_contig23_6851_1)

53. ATP:myosin-light-chain O-phosphotransferase
   ATP + a [myosin light-chain] L-serine <-> a [myosin light-chain] L-serine phosphate + ADP + H+  (cytosol)
   Genes: (E_crouaniorum_2c_M_contig21_6320_1 and E_crouaniorum_2c_M_contig10_1275_1 and E_crouaniorum_2c_M_contig2_4944_1 and E_crouaniorum_2c_M_contig21_6241_1 and E_crouaniorum_2c_M_contig31_9743_1 and E_crouaniorum_2c_M_contig2_5045_1) or (E_crouaniorum_2c_M_contig14_2741_1) or (E_crouaniorum_2c_M_contig9_17630_1 and E_crouaniorum_2c_M_contig9_17629_1) or (E_crouaniorum_2c_M_contig55_14884_1) or (E_crouaniorum_2c_M_contig18_4037_1) or (E_crouaniorum_2c_M_contig25_7597_1) or (E_crouaniorum_2c_M_contig46_13187_1) or (E_crouaniorum_2c_M_contig51_14603_1) or (E_crouaniorum_2c_M_contig21_6320_1)

54. ATP:phosphorylase-b phosphotransferase
   2 ATP + a phosphorylase b <-> a phosphorylase a + 2 ADP  (cytosol)
   Genes: (E_crouaniorum_2c_M_contig34_10381_1) or (E_crouaniorum_2c_M_contig9_17293_1)

55. ATP:[elongation factor 2] phosphotransferase
   ATP + elongation factor 2 <-> ADP + phosphorylated elongation-factor 2  (cytosol)
   Genes: (E_crouaniorum_2c_M_contig48_13498_1) or (E_crouaniorum_2c_M_contig10_1075_1) or (E_crouaniorum_2c_M_contig4_12099_1) or (E_crouaniorum_2c_M_contig23_6805_1 and E_crouaniorum_2c_M_contig3_8922_1 and E_crouaniorum_2c_M_contig3_8926_1 and E_crouaniorum_2c_M_contig3_8913_1 and E_crouaniorum_2c_M_contig3_8923_1 and E_crouaniorum_2c_M_contig21_6067_1 and E_crouaniorum_2c_M_contig3_8914_1 and E_crouaniorum_2c_M_contig21_6066_1) or (E_crouaniorum_2c_M_contig1_126_1)

56. 2.7.11.13-RXN
   ATP + a protein containing an (L-serine/L-threonine)-L-proline motif -> ADP + a protein containing a phosphorylated (L-serine/L-threonine)-L-proline motif + H+  (cytosol)
   Genes: (E_crouaniorum_2c_M_contig12_1978_1) or (E_crouaniorum_2c_M_contig41_12416_1) or (E_crouaniorum_2c_M_contig23_6907_1) or (E_crouaniorum_2c_M_contig12_1939_1 and E_crouaniorum_2c_M_contig4_12104_1) or (E_crouaniorum_2c_M_contig2_5317_1 and E_crouaniorum_2c_M_contig29_8693_1 and E_crouaniorum_2c_M_contig29_8692_1) or (E_crouaniorum_2c_M_contig5_14324_1) or (E_crouaniorum_2c_M_contig24_7266_1) or (E_crouaniorum_2c_M_contig23_6800_1) or (E_crouaniorum_2c_M_contig24_7393_1) or (E_crouaniorum_2c_M_contig29_8693_1) or (E_crouaniorum_2c_M_contig6_15472_1) or (E_crouaniorum_2c_M_contig27_8054_1) or (E_crouaniorum_2c_M_contig2_5317_1) or (E_crouaniorum_2c_M_contig29_8692_1) or (E_crouaniorum_2c_M_contig34_10374_1 and E_crouaniorum_2c_M_contig34_10375_1) or (E_crouaniorum_2c_M_contig4_12102_1) or (E_crouaniorum_2c_M_contig23_6906_1) or (E_crouaniorum_2c_M_contig19_4853_1) or (E_crouaniorum_2c_M_contig3_8778_1) or (E_crouaniorum_2c_M_contig36_11030_1) or (E_crouaniorum_2c_M_contig3_8718_1) or (E_crouaniorum_2c_M_contig4_12104_1) or (E_crouaniorum_2c_M_contig12_1939_1) or (E_crouaniorum_2c_M_contig3_8718_1 and E_crouaniorum_2c_M_contig34_10374_1 and E_crouaniorum_2c_M_contig34_10375_1) or (E_crouaniorum_2c_M_contig28_8371_1) or (E_crouaniorum_2c_M_contig3_8718_1 and E_crouaniorum_2c_M_contig12_1991_1 and E_crouaniorum_2c_M_contig3_8778_1 and E_crouaniorum_2c_M_contig34_10374_1 and E_crouaniorum_2c_M_contig34_10375_1) or (E_crouaniorum_2c_M_contig34_10507_1) or (E_crouaniorum_2c_M_contig27_8054_1 and E_crouaniorum_2c_M_contig33_10108_1) or (E_crouaniorum_2c_M_contig1_74_1 and E_crouaniorum_2c_M_contig1_73_1) or (E_crouaniorum_2c_M_contig1_613_1) or (E_crouaniorum_2c_M_contig3_8804_1) or (E_crouaniorum_2c_M_contig12_1991_1) or (E_crouaniorum_2c_M_contig18_4149_1) or (E_crouaniorum_2c_M_contig26_7840_1) or (E_crouaniorum_2c_M_contig34_10374_1) or (E_crouaniorum_2c_M_contig19_4853_1 and E_crouaniorum_2c_M_contig5_14324_1) or (E_crouaniorum_2c_M_contig42_12585_1)

57. 2.7.11.25-RXN
   ATP + a [MAP kinase kinase]-(L-serine/L-threonine) -> ADP + a [MAP kinase kinase] (L-serine/L-threonine) phosphate + H+  (cytosol)
   Genes: (E_crouaniorum_2c_M_contig1_573_1 and E_crouaniorum_2c_M_contig21_6127_1 and E_crouaniorum_2c_M_contig41_12365_1 and E_crouaniorum_2c_M_contig25_7562_1 and E_crouaniorum_2c_M_contig9_17511_1) or (E_crouaniorum_2c_M_contig36_11030_1) or (E_crouaniorum_2c_M_contig5_13998_1) or (E_crouaniorum_2c_M_contig10_1173_1) or (E_crouaniorum_2c_M_contig10_968_1) or (E_crouaniorum_2c_M_contig23_6881_1) or (E_crouaniorum_2c_M_contig32_9948_1 and E_crouaniorum_2c_M_contig32_9946_1 and E_crouaniorum_2c_M_contig36_10958_1 and E_crouaniorum_2c_M_contig26_7884_1 and E_crouaniorum_2c_M_contig36_10957_1 and E_crouaniorum_2c_M_contig81_17122_1 and E_crouaniorum_2c_M_contig36_10963_1 and E_crouaniorum_2c_M_contig34_10524_1 and E_crouaniorum_2c_M_contig4_11775_1 and E_crouaniorum_2c_M_contig47_13368_1 and E_crouaniorum_2c_M_contig32_9947_1 and E_crouaniorum_2c_M_contig17_3674_1) or (E_crouaniorum_2c_M_contig21_6127_1) or (E_crouaniorum_2c_M_contig27_8054_1 and E_crouaniorum_2c_M_contig33_10108_1) or (E_crouaniorum_2c_M_contig20_5938_1) or (E_crouaniorum_2c_M_contig4_11698_1) or (E_crouaniorum_2c_M_contig81_17122_1) or (E_crouaniorum_2c_M_contig6_15472_1) or (E_crouaniorum_2c_M_contig36_10957_1 and E_crouaniorum_2c_M_contig36_10958_1) or (E_crouaniorum_2c_M_contig4_11775_1 and E_crouaniorum_2c_M_contig36_10963_1) or (E_crouaniorum_2c_M_contig26_7884_1 and E_crouaniorum_2c_M_contig34_10524_1) or (E_crouaniorum_2c_M_contig32_9948_1 and E_crouaniorum_2c_M_contig32_9947_1 and E_crouaniorum_2c_M_contig32_9946_1) or (E_crouaniorum_2c_M_contig10_1151_1) or (E_crouaniorum_2c_M_contig24_7393_1) or (E_crouaniorum_2c_M_contig5_14324_1) or (E_crouaniorum_2c_M_contig47_13368_1) or (E_crouaniorum_2c_M_contig19_4853_1) or (E_crouaniorum_2c_M_contig34_10365_1) or (E_crouaniorum_2c_M_contig1_113_1) or (E_crouaniorum_2c_M_contig32_9948_1 and E_crouaniorum_2c_M_contig32_9946_1 and E_crouaniorum_2c_M_contig36_10958_1 and E_crouaniorum_2c_M_contig26_7884_1 and E_crouaniorum_2c_M_contig36_10957_1 and E_crouaniorum_2c_M_contig81_17122_1 and E_crouaniorum_2c_M_contig36_10963_1 and E_crouaniorum_2c_M_contig34_10524_1 and E_crouaniorum_2c_M_contig4_11775_1 and E_crouaniorum_2c_M_contig47_13368_1 and E_crouaniorum_2c_M_contig32_9947_1 and E_crouaniorum_2c_M_contig17_3674_1 and E_crouaniorum_2c_M_contig23_6881_1) or (E_crouaniorum_2c_M_contig4_11752_1) or (E_crouaniorum_2c_M_contig20_5932_1) or (E_crouaniorum_2c_M_contig42_12648_1) or (E_crouaniorum_2c_M_contig9_17511_1) or (E_crouaniorum_2c_M_contig1_573_1) or (E_crouaniorum_2c_M_contig25_7562_1) or (E_crouaniorum_2c_M_contig34_10524_1) or (E_crouaniorum_2c_M_contig4_11775_1) or (E_crouaniorum_2c_M_contig32_9947_1) or (E_crouaniorum_2c_M_contig32_9946_1) or (E_crouaniorum_2c_M_contig17_3674_1) or (E_crouaniorum_2c_M_contig36_10958_1) or (E_crouaniorum_2c_M_contig26_7884_1) or (E_crouaniorum_2c_M_contig36_10963_1) or (E_crouaniorum_2c_M_contig27_8054_1) or (E_crouaniorum_2c_M_contig11_1728_1) or (E_crouaniorum_2c_M_contig32_9948_1) or (E_crouaniorum_2c_M_contig19_4853_1 and E_crouaniorum_2c_M_contig5_14324_1) or (E_crouaniorum_2c_M_contig28_8418_1) or (E_crouaniorum_2c_M_contig4_11612_1) or (E_crouaniorum_2c_M_contig36_10957_1 and E_crouaniorum_2c_M_contig4_11775_1 and E_crouaniorum_2c_M_contig36_10958_1 and E_crouaniorum_2c_M_contig36_10963_1) or (E_crouaniorum_2c_M_contig45_13048_1) or (E_crouaniorum_2c_M_contig11_1698_1) or (E_crouaniorum_2c_M_contig10_967_1)

58. 2.7.11.30-RXN
   ATP + a [receptor protein] Ser/Thr -> ADP + a [receptor protein] (L-serine/L-threonine) phosphate + H+  (cytosol)
   Genes: (E_crouaniorum_2c_M_contig5_14324_1) or (E_crouaniorum_2c_M_contig53_14700_1) or (E_crouaniorum_2c_M_contig24_7393_1) or (E_crouaniorum_2c_M_contig6_15472_1) or (E_crouaniorum_2c_M_contig27_8054_1) or (E_crouaniorum_2c_M_contig36_11030_1) or (E_crouaniorum_2c_M_contig1_113_1) or (E_crouaniorum_2c_M_contig19_4853_1) or (E_crouaniorum_2c_M_contig27_8054_1 and E_crouaniorum_2c_M_contig33_10108_1) or (E_crouaniorum_2c_M_contig37_11168_1) or (E_crouaniorum_2c_M_contig46_13197_1) or (E_crouaniorum_2c_M_contig5_13700_1) or (E_crouaniorum_2c_M_contig19_4853_1 and E_crouaniorum_2c_M_contig5_14324_1)

59. ATP:[3-methyl-2-oxobutanoate dehydrogenase (acetyl-transferring)] phosphotransferase
   ATP + a branched-chain 2-keto acid dehydrogenase <-> ADP + a phosphorylated branched-chain 2-keto acid dehydrogenase  (cytosol)
   Genes: E_crouaniorum_2c_M_contig6_15322_1

60. myosin heavy chain kinase
   a myosin heavy chain + ATP <-> a myosin-heavy chain-phosphate + ADP  (cytosol)
   Genes: (E_crouaniorum_2c_M_contig2_5480_1) or (E_crouaniorum_2c_M_contig15_3128_1) or (E_crouaniorum_2c_M_contig24_7389_1 and E_crouaniorum_2c_M_contig35_10543_1 and E_crouaniorum_2c_M_contig2_5287_1 and E_crouaniorum_2c_M_contig2_5296_1) or (E_crouaniorum_2c_M_contig35_10543_1) or (E_crouaniorum_2c_M_contig55_14957_1) or (E_crouaniorum_2c_M_contig48_13498_1)

61. 2.7.11.8-RXN
   Fas-activated serine/threonine protein + ATP <-> Fas-activated serine/threonine phosphoprotein + ADP  (cytosol)
   Genes: (E_crouaniorum_2c_M_contig5_14324_1) or (E_crouaniorum_2c_M_contig24_7393_1) or (E_crouaniorum_2c_M_contig6_15472_1) or (E_crouaniorum_2c_M_contig27_8054_1) or (E_crouaniorum_2c_M_contig36_11030_1) or (E_crouaniorum_2c_M_contig19_4853_1) or (E_crouaniorum_2c_M_contig27_8054_1 and E_crouaniorum_2c_M_contig33_10108_1) or (E_crouaniorum_2c_M_contig19_4853_1 and E_crouaniorum_2c_M_contig5_14324_1)

62. 2.7.11.9-RXN
   Goodpasture antigen-binding protein + ATP <-> Goodpasture antigen-binding phosphoprotein + ADP  (cytosol)
   Genes: (E_crouaniorum_2c_M_contig5_14324_1) or (E_crouaniorum_2c_M_contig24_7393_1) or (E_crouaniorum_2c_M_contig6_15472_1) or (E_crouaniorum_2c_M_contig27_8054_1) or (E_crouaniorum_2c_M_contig36_11030_1) or (E_crouaniorum_2c_M_contig19_4853_1) or (E_crouaniorum_2c_M_contig27_8054_1 and E_crouaniorum_2c_M_contig33_10108_1) or (E_crouaniorum_2c_M_contig19_4853_1 and E_crouaniorum_2c_M_contig5_14324_1)

63. 2.7.11.13-RXN
   ATP + a [protein]-L-serine -> ADP + H+ + a [protein]-O-phospho-L-serine  (cytosol)
   Genes: (E_crouaniorum_2c_M_contig20_5817_1 and E_crouaniorum_2c_M_contig37_11116_1) or (E_crouaniorum_2c_M_contig23_6852_1 and E_crouaniorum_2c_M_contig23_6851_1 and E_crouaniorum_2c_M_contig33_10154_1) or (E_crouaniorum_2c_M_contig5_14324_1) or (E_crouaniorum_2c_M_contig13_2394_1) or (E_crouaniorum_2c_M_contig53_14700_1) or (E_crouaniorum_2c_M_contig24_7393_1) or (E_crouaniorum_2c_M_contig36_10846_1 and E_crouaniorum_2c_M_contig41_12369_1) or (E_crouaniorum_2c_M_contig18_4276_1) or (E_crouaniorum_2c_M_contig2_5606_1) or (E_crouaniorum_2c_M_contig2_5082_1) or (E_crouaniorum_2c_M_contig11_1721_1) or (E_crouaniorum_2c_M_contig9_17542_1) or (E_crouaniorum_2c_M_contig29_8635_1) or (E_crouaniorum_2c_M_contig13_2299_1) or (E_crouaniorum_2c_M_contig33_10154_1) or (E_crouaniorum_2c_M_contig14_2948_1) or (E_crouaniorum_2c_M_contig20_6036_1) or (E_crouaniorum_2c_M_contig20_5934_1) or (E_crouaniorum_2c_M_contig5_14300_1) or (E_crouaniorum_2c_M_contig7_16241_1 and E_crouaniorum_2c_M_contig7_16242_1) or (E_crouaniorum_2c_M_contig15_3145_1) or (E_crouaniorum_2c_M_contig6_15651_1 and E_crouaniorum_2c_M_contig6_15699_1) or (E_crouaniorum_2c_M_contig12_2168_1) or (E_crouaniorum_2c_M_contig23_6852_1) or (E_crouaniorum_2c_M_contig25_7532_1)

64. 2.7.11.13-RXN
   ATP + a [mitogen-activated protein kinase]-L-threonine <-> a [mitogen-activated protein kinase] L-threonine phosphate + ADP + H+  (cytosol)
   Genes: (E_crouaniorum_2c_M_contig1_74_1 and E_crouaniorum_2c_M_contig1_73_1) or (E_crouaniorum_2c_M_contig12_1978_1) or (E_crouaniorum_2c_M_contig35_10802_1) or (E_crouaniorum_2c_M_contig12_2003_1) or (E_crouaniorum_2c_M_contig18_4149_1) or (E_crouaniorum_2c_M_contig1_74_1) or (E_crouaniorum_2c_M_contig1_113_1) or (E_crouaniorum_2c_M_contig3_8804_1) or (E_crouaniorum_2c_M_contig1_613_1) or (E_crouaniorum_2c_M_contig83_17143_1) or (E_crouaniorum_2c_M_contig1_801_1) or (E_crouaniorum_2c_M_contig26_7840_1)

65. GTP:AMP phosphotransferase
   a nucleoside triphosphate + AMP <-> a nucleoside diphosphate + ADP  (cytosol)
   Genes: (E_crouaniorum_2c_M_contig1_207_1) or (E_crouaniorum_2c_M_contig37_11115_1)

66. 2.7.7.8-RXN
   a single-stranded RNA + phosphate <-> a single-stranded RNA + a nucleoside diphosphate  (cytosol)
   Genes: (E_crouaniorum_2c_M_contig31_9725_1) or (E_crouaniorum_2c_M_contig4_11942_1) or (E_crouaniorum_2c_M_contig6_15318_1) or (E_crouaniorum_2c_M_contig31_9725_1 and E_crouaniorum_2c_M_contig6_15318_1)

67. ATP pyrophosphohydrolase
   a nucleoside diphosphate + H2O -> a nucleoside 5'-monophosphate + phosphate + H+  (cytosol)
   Genes: (E_crouaniorum_2c_M_contig20_5748_1) or (E_crouaniorum_2c_M_contig11_1813_1) or (E_crouaniorum_2c_M_contig34_10302_1) or (E_crouaniorum_2c_M_contig24_7301_1) or (E_crouaniorum_2c_M_contig24_7302_1 and E_crouaniorum_2c_M_contig24_7301_1) or (E_crouaniorum_2c_M_contig4_11895_1) or (E_crouaniorum_2c_M_contig6_15473_1)

68. NDP-glucose:D-fructose 2-alpha-D-glucosyltransferase
   a nucleoside diphosphate-glucose + D-fructofuranose <-> a nucleoside diphosphate + sucrose + H+  (cytosol)
   Genes: (E_crouaniorum_2c_M_contig38_11308_1) or (E_crouaniorum_2c_M_contig17_3707_1)

69. 2.4.1.125-RXN
   sucrose + a (1→6)-α-D-glucan <-> D-fructofuranose + a (1→6)-α-D-glucan  (cytosol)
   Genes: E_crouaniorum_2c_M_contig17_3712_1

70. UTP:xylose-1-phosphate uridylyltransferase
   H+ + α-D-xylose 1-phosphate + UTP <-> UDP-α-D-xylose + diphosphate  (cytosol)
   Genes: E_crouaniorum_2c_M_contig66_16053_1

71. UTP:N-acetyl-alpha-D-glucosamine-1-phosphate uridylyltransferase
   UTP + a sugar 1-phosphate + H+ <-> diphosphate + a UDP-sugar  (cytosol)
   Genes: (E_crouaniorum_2c_M_contig66_16053_1) or (E_crouaniorum_2c_M_contig17_3856_1) or (E_crouaniorum_2c_M_contig29_8456_1) or (E_crouaniorum_2c_M_contig1_232_1) or (E_crouaniorum_2c_M_contig10_1338_1) or (E_crouaniorum_2c_M_contig66_16053_1 and E_crouaniorum_2c_M_contig17_3856_1) or (E_crouaniorum_2c_M_contig23_7017_1)

72. UDP-sugar diphosphatase
   a UDP-sugar + H2O -> UMP + an α-D-aldose 1-phosphate + 2 H+  (cytosol)
   Genes: E_crouaniorum_2c_M_contig48_13529_1

73. UDP-N-acetylglucosamine-lysosomal-enzyme N-acetylglucosaminephosphotransferase
   UDP-N-acetyl-α-D-glucosamine + an α-D-Man-(1→2)-α-D-Man-(1→2)-α-D-Man-(1→3)-[α-D-Man-(1→2)-α-D-Man-(1→3)-[α-D-Man-(1→6)]-α-D-Man-(1→6)]-β-D-Man-(1→4)-β-D-GlcNAc-(1→4)-α-D-GlcNAc-L-asparaginyl-[lysosomal protein] -> an α-D-GlcNAc-(phospho)-6-α-D-Man-(1→2)-α-D-Man-(1→2)-α-D-Man-(1→3)-[α-D-Man-(1→2)-α-D-Man-(1→3)-[α-D-Man-(1→6)]-α-D-Man-(1→6)]-β-D-Man-(1→4)-β-D-GlcNAc-(1→4)-α-D-GlcNAc-L-asparaginyl-[lysosomal protein] + UMP + H+  (cytosol)
   Genes: E_crouaniorum_2c_M_contig16_3384_1

74. 2-acetamido-2-deoxy-alpha-D-glucose 1-phosphodiester acetamidodeoxyglucohydrolase
   an α-D-GlcNAc-(phospho)-6-α-D-Man-(1→2)-α-D-Man-(1→2)-α-D-Man-(1→3)-[α-D-Man-(1→2)-α-D-Man-(1→3)-[α-D-Man-(1→6)]-α-D-Man-(1→6)]-β-D-Man-(1→4)-β-D-GlcNAc-(1→4)-α-D-GlcNAc-L-asparaginyl-[lysosomal protein] + H2O -> a 3-phospho-α-D-Man-(1→2)-α-D-Man-(1→2)-α-D-Man-(1→3)-[α-D-Man-(1→2)-α-D-Man-(1→3)-[α-D-Man-(1→6)]-α-D-Man-(1→6)]-β-D-Man-(1→4)-β-D-GlcNAc-(1→4)-α-D-GlcNAc-L-asparaginyl-[lysosomal protein] + N-acetyl-β-D-glucosamine + H+  (cytosol)
   Genes: E_crouaniorum_2c_M_contig10_963_1

75. 1-Carboxyvinyl carboxyphosphonate phosphorylmutase (decarboxylating)
   1-carboxyvinyl carboxyphosphonate + H+ <-> CO2 + 3-(hydroxyphosphinoyl)pyruvate  (cytosol)
   Genes: E_crouaniorum_2c_M_contig51_14621_1

76. ATP:alpha-glucan, water phosphotransferase
   an α-D-glucan + H2O + ATP -> [6-O-phospho-α-glucan] + AMP + phosphate + 2 H+  (cytosol)
   Genes: (E_crouaniorum_2c_M_contig11_1650_1) or (E_crouaniorum_2c_M_contig10_955_1) or (E_crouaniorum_2c_M_contig39_11466_1) or (E_crouaniorum_2c_M_contig10_1147_1 and E_crouaniorum_2c_M_contig10_1152_1)

77. acylglycerol lipase
   a 1-acyl-sn-glycerol + H2O -> glycerol + a fatty acid + H+  (cytosol)
   Genes: (E_crouaniorum_2c_M_contig2_5196_1 and E_crouaniorum_2c_M_contig44_12866_1) or (E_crouaniorum_2c_M_contig51_14629_1) or (E_crouaniorum_2c_M_contig33_10196_1 and E_crouaniorum_2c_M_contig22_6422_1) or (E_crouaniorum_2c_M_contig29_8502_1) or (E_crouaniorum_2c_M_contig45_13093_1) or (E_crouaniorum_2c_M_contig36_10918_1) or (E_crouaniorum_2c_M_contig2_5503_1)

78. 1-alkyl-2-acetyl-sn-glycero-3-phosphocholine acetohydrolase
   H2O + a 2-acetyl-1-alkyl-sn-glycero-3-phosphocholine -> acetate + a 1-alkyl-2-lyso-sn-glycero-3-phosphocholine + H+  (cytosol)
   Genes: (E_crouaniorum_2c_M_contig14_2833_1) or (E_crouaniorum_2c_M_contig1_202_1) or (E_crouaniorum_2c_M_contig14_2834_1) or (E_crouaniorum_2c_M_contig14_2834_1 and E_crouaniorum_2c_M_contig14_2833_1) or (E_crouaniorum_2c_M_contig4_12178_1 and E_crouaniorum_2c_M_contig4_12175_1) or (E_crouaniorum_2c_M_contig5_13947_1)

79. 4-Methylumbelliferyl-acetate acylhydrolase
   4-methylumbelliferyl acetate + H2O -> H+ + acetate + 4-methylumbelliferone  (cytosol)
   Genes: (E_crouaniorum_2c_M_contig1_692_1) or (E_crouaniorum_2c_M_contig37_11135_1)

80. Exoribonuclease II
   RNase II degradation substrate mRNA + H2O -> a nucleoside 5'-monophosphate  (cytosol)
   Genes: E_crouaniorum_2c_M_contig10_1229_1

81. 2',3'-exoribonuclease
   a mRNA with poly(A) tail + H2O -> an mRNA + AMP  (cytosol)
   Genes: (E_crouaniorum_2c_M_contig12_2068_1) or (E_crouaniorum_2c_M_contig2_5713_1) or (E_crouaniorum_2c_M_contig22_6576_1) or (E_crouaniorum_2c_M_contig54_14797_1) or (E_crouaniorum_2c_M_contig18_4269_1) or (E_crouaniorum_2c_M_contig22_6539_1) or (E_crouaniorum_2c_M_contig23_6790_1) or (E_crouaniorum_2c_M_contig10_1062_1) or (E_crouaniorum_2c_M_contig48_13621_1) or (E_crouaniorum_2c_M_contig35_10727_1) or (E_crouaniorum_2c_M_contig31_9830_1) or (E_crouaniorum_2c_M_contig18_4143_1) or (E_crouaniorum_2c_M_contig39_11430_1) or (E_crouaniorum_2c_M_contig48_13613_1) or (E_crouaniorum_2c_M_contig1_544_1) or (E_crouaniorum_2c_M_contig11_1555_1) or (E_crouaniorum_2c_M_contig34_10511_1) or (E_crouaniorum_2c_M_contig6_15289_1) or (E_crouaniorum_2c_M_contig28_8437_1 and E_crouaniorum_2c_M_contig11_1673_1) or (E_crouaniorum_2c_M_contig29_8672_1)